Organism: Quercus lobata
Source: MapMan bin assignment (PLAZA 5.0)

Genes assigned to this bin (4):
LOC115978026, LOC115993091, LOC115992575, LOC115992732

MapMan bin: Vesicle trafficking > endocytic trafficking > clathrin-independent machinery > adapter protein (Flotillin)
Identifier: 22.4.5.1
Parent bin: Vesicle trafficking > endocytic trafficking > clathrin-independent machinery
